Arginine biosynthesis in Psychromonas ingrahamii 37

Genome GCF_000015285.1 (Gammaproteobacteria); 11 of 12 orthologous groups present.

- ArgA, N-acetylglutamate synthase (COG1246; EC 2.3.1.1): PING_RS01235 (WP_011768658.1, 626 aa), PING_RS04590 (WP_011769277.1, 444 aa), PING_RS09025 (WP_041766285.1, 160 aa), PING_RS14445 (WP_011771061.1, 154 aa), PING_RS18250 (WP_011771764.1, 162 aa)
- ArgB, N-acetylglutamate kinase (COG0548; EC 2.7.2.8): PING_RS01220 (WP_011768655.1, 260 aa), PING_RS04590 (WP_011769277.1, 444 aa)
- ArgC, N-acetyl-gamma-glutamylphosphate reductase (COG0002; EC 1.2.1.38): PING_RS01215 (WP_041765746.1, 336 aa)
- ArgD, Acetylornithine aminotransferase (COG0160; EC 2.6.1.11): PING_RS09840 (WP_011770225.1, 435 aa), PING_RS14175 (WP_011771010.1, 468 aa), PING_RS21000 (WP_011770588.1, 474 aa)
- ArgD, Acetylornithine aminotransferase (COG4992; EC 2.6.1.11;EC 2.6.1.17): PING_RS18655 (WP_011771847.1, 403 aa)
- ArgE, Acetylornithine deacetylase (COG0624; EC 3.5.1.16): PING_RS01210 (WP_011768653.1, 382 aa), PING_RS12505 (WP_011770715.1, 411 aa), PING_RS12600 (WP_011770734.1, 377 aa), PING_RS12685 (WP_011770751.1, 363 aa)
- CarA, Carbamoylphosphate synthase small subunit (COG0505; EC 6.3.5.5): PING_RS04715 (WP_011769301.1, 378 aa)
- CarB, Carbamoylphosphate synthase large subunit (COG0458; EC 6.3.5.5): PING_RS04720 (WP_011769302.1, 1076 aa)
- ArgF, Ornithine carbamoyltransferase (COG0078; EC 2.1.3.3): PING_RS01225 (WP_011768656.1, 302 aa)
- ArgG, Argininosuccinate synthase (COG0137; EC 6.3.4.5): PING_RS01230 (WP_011768657.1, 402 aa)
- ArgH, Argininosuccinate lyase (COG0165; EC 4.3.2.1): PING_RS01235 (WP_011768658.1, 626 aa)
Not found in this genome: ArgJ (COG1364)
